Pantothenate biosynthesis III

Organism: Musa acuminata
Source: Plant Reactome R-MAC-1119568; GO: pantothenate biosynthetic process (GO:0015940)

Inferred computationally, by protein orthology, from the curated rice pathway; names of forms and residue numbers follow that pathway's proteins.

Parent pathway: Cofactor biosyntheses

Steps:

(1) pantoyl lactone+beta-alanine->pantothenate
Reaction: pantoyl lactone + b-Ala → PanK
Location: cytosol
Enzyme or catalyst: Ma07_g02550, pantoate-beta-alanine ligase activity (EC 6.3.2.1)
Where:
  pantoyl lactone = (R)-pantolactone
  b-Ala = beta-alanine zwitterion
  PanK = (R)-pantothenate
Leads on, in another pathway, to: Pantothenate kinase (in Pantothenate and coenzyme A biosynthesis III)

Members (1): Ma07_g02550